Clusters of the STRING functional association network
Organism: Citrus sinensis

RNA-binding protein ZFP36-like, and Thioredoxin: A0A067DGT0, A0A067DNJ9, A0A067E245, A0A067F8M6, A0A067GDY1
LIM domain, and RNA-binding protein ZFP36-like: A0A067D355, A0A067DKZ7, A0A067EZQ2, A0A067G1C6, A0A067H270
Mixed, incl. Protein phosphopantetheinylation, and Lecithin retinol acyltransferase: A0A067F7H3, A0A067G406, A0A067GC37, A0A067GN08, A0A067HEW7
Gamma-tubulin complex, and Pentatricopeptide repeat-containing protein At4g14850-like, plant: A0A067D5Y9, A0A067D654, A0A067D848, A0A067D998, A0A067DAJ3, A0A067DCL2, A0A067DD83, A0A067DDG8, A0A067DGD6, A0A067DGG1, A0A067DH90, A0A067DNS1, A0A067DQY6, A0A067DTJ0, A0A067DUG4, A0A067DUK0, A0A067E449, A0A067E6Z6, A0A067E730, A0A067E8X2, A0A067EBV0, A0A067EH19, A0A067EK03, A0A067ELJ5, A0A067EM74, A0A067ENM3, A0A067EQQ4, A0A067EUK2, A0A067EVV8, A0A067EX49, A0A067F7T8, A0A067F8D6, A0A067F918, A0A067FAL5, A0A067FF25, A0A067FFD1, A0A067FST2, A0A067FU60, A0A067FXV6, A0A067FZJ9, A0A067G0K9, A0A067G0T2, A0A067G7E0, A0A067GA05, A0A067GPM4, A0A067GQH8, A0A067GVD0, A0A067GXE3, A0A067GXY4, A0A067GYX2, A0A067H1T7, A0A067H4A7, A0A067H9B9, A0A067HBL5, A0A067HEK8, A0A067HGP5
Gamma-tubulin complex, and Pentatricopeptide repeat-containing protein At4g14850-like, plant: A0A067D5Y9, A0A067D848, A0A067D998, A0A067DAJ3, A0A067DCL2, A0A067DD83, A0A067DDG8, A0A067DGD6, A0A067DGG1, A0A067DH90, A0A067DNS1, A0A067DQY6, A0A067DTJ0, A0A067DUG4, A0A067DUK0, A0A067E449, A0A067E6Z6, A0A067E730, A0A067E8X2, A0A067EBV0, A0A067EH19, A0A067EK03, A0A067ELJ5, A0A067ENM3, A0A067EQQ4, A0A067EUK2, A0A067EVV8, A0A067F7T8, A0A067F918, A0A067FAL5, A0A067FFD1, A0A067FST2, A0A067FU60, A0A067FXV6, A0A067FZJ9, A0A067G0K9, A0A067G0T2, A0A067G7E0, A0A067GA05, A0A067GPM4, A0A067GQH8, A0A067GVD0, A0A067GXE3, A0A067GXY4, A0A067H1T7, A0A067H4A7, A0A067H9B9, A0A067HBL5, A0A067HEK8, A0A067HGP5
Mixed, incl. Gamma-tubulin complex, and DYW family of nucleic acid deaminases: A0A067D5Y9, A0A067DAJ3, A0A067DCL2, A0A067DD83, A0A067DDG8, A0A067DGG1, A0A067DH90, A0A067DNS1, A0A067DQY6, A0A067DTJ0, A0A067DUG4, A0A067E449, A0A067E6Z6, A0A067E730, A0A067E8X2, A0A067EBV0, A0A067EH19, A0A067EK03, A0A067ELJ5, A0A067ENM3, A0A067EUK2, A0A067F7T8, A0A067F918, A0A067FAL5, A0A067FFD1, A0A067FST2, A0A067FU60, A0A067FXV6, A0A067FZJ9, A0A067G0K9, A0A067G0T2, A0A067G7E0, A0A067GA05, A0A067GQH8, A0A067GXE3, A0A067GXY4, A0A067H1T7, A0A067H4A7, A0A067H9B9, A0A067HBL5, A0A067HEK8, A0A067HGP5
Mixed, incl. Gamma-tubulin complex, and DYW family of nucleic acid deaminases: A0A067DD83, A0A067DDG8, A0A067DGG1, A0A067DNS1, A0A067DQY6, A0A067DTJ0, A0A067DUG4, A0A067E449, A0A067E6Z6, A0A067E730, A0A067E8X2, A0A067EBV0, A0A067EH19, A0A067ELJ5, A0A067ENM3, A0A067EUK2, A0A067F7T8, A0A067F918, A0A067FFD1, A0A067FST2, A0A067FU60, A0A067FXV6, A0A067FZJ9, A0A067G0K9, A0A067GA05, A0A067GQH8, A0A067GXE3, A0A067H1T7, A0A067H9B9, A0A067HBL5, A0A067HEK8, A0A067HGP5
Mixed, incl. Gamma-tubulin complex, and Protein NEDD1: A0A067DD83, A0A067DDG8, A0A067DNS1, A0A067DQY6, A0A067DTJ0, A0A067DUG4, A0A067E449, A0A067E6Z6, A0A067E8X2, A0A067EBV0, A0A067EH19, A0A067ELJ5, A0A067ENM3, A0A067EUK2, A0A067F918, A0A067FFD1, A0A067FST2, A0A067FU60, A0A067FXV6, A0A067FZJ9, A0A067G0K9, A0A067GQH8, A0A067H9B9, A0A067HBL5, A0A067HEK8, A0A067HGP5
DYW family of nucleic acid deaminases, and Pentatricopeptide repeat-containing protein At4g14850-like, plant: A0A067DD83, A0A067DDG8, A0A067DQY6, A0A067DTJ0, A0A067E449, A0A067E8X2, A0A067ELJ5, A0A067ENM3, A0A067EUK2, A0A067FZJ9, A0A067GQH8, A0A067HBL5
Mixed, incl. Cytidine to uridine editing, and DYW domain: A0A067DD83, A0A067DDG8, A0A067DQY6, A0A067E449, A0A067ELJ5, A0A067ENM3, A0A067GQH8
Gamma-tubulin complex: A0A067DUG4, A0A067E6Z6, A0A067EH19, A0A067FFD1, A0A067FST2, A0A067FU60, A0A067G0K9, A0A067H9B9, A0A067HEK8, A0A067HGP5
Gamma-tubulin complex: A0A067DUG4, A0A067FU60, A0A067H9B9, A0A067HEK8, A0A067HGP5
E+ motif, and PPR repeat family: A0A067D5Y9, A0A067DCL2, A0A067DH90, A0A067FAL5, A0A067G7E0, A0A067H4A7
Cytidine to uridine editing, and PPR repeat family: A0A067D848, A0A067DGD6, A0A067DUK0, A0A067EQQ4, A0A067EVV8, A0A067GPM4
Mixed, incl. Regulation of gene expression by genomic imprinting, and PPR repeat: A0A067D697, A0A067DAK8, A0A067DEU2, A0A067DGZ4, A0A067DQF2, A0A067DSZ6, A0A067DX41, A0A067DYL7, A0A067E2P5, A0A067EHU4, A0A067EST3, A0A067ET48, A0A067EX13, A0A067EX27, A0A067FVX9, A0A067G1U4, A0A067G7P1, A0A067G9D0, A0A067GGB9
PPR repeat, and PPR repeat family: A0A067DAK8, A0A067DGZ4, A0A067DQF2, A0A067DSZ6, A0A067DYL7, A0A067EHU4, A0A067FVX9, A0A067G7P1, A0A067G9D0, A0A067GGB9
Pentatricopeptide repeat domain, and Pentatricopeptide repeat-containing protein At4g14850-like, plant: A0A067DAK8, A0A067DGZ4, A0A067DSZ6, A0A067FVX9, A0A067G9D0
PPR repeat, and PPR repeat family: A0A067DQF2, A0A067DYL7, A0A067EHU4, A0A067G7P1, A0A067GGB9
Mixed, incl. Regulation of histone H3-K27 trimethylation, and DNA-binding transcription activator activity, RNA polymerase II-specific: A0A067F0N3, A0A067FBR6, A0A067GF06, A0A067GJ69, A0A067GR76
Mixed, incl. Regulation of gene expression by genomic imprinting, and E+ motif: A0A067DEU2, A0A067DX41, A0A067EST3, A0A067EX13, A0A067EX27, A0A067G1U4
Mixed, incl. Protein of unknown function (DUF642), and Mitochondrial RNA modification: A0A067EXB2, A0A067F8E7, A0A067FCQ4, A0A067GVW8, A0A067HBW8, A0A067HEI7
Mixed, incl. Pentatricopeptide repeat-containing protein PPR5-like, and Mitochondrial mRNA processing: A0A067D3X1, A0A067D6X3, A0A067DF47, A0A067DJU0, A0A067DPI1, A0A067DPM4, A0A067DSU5, A0A067DSX9, A0A067ERT4, A0A067FXC3, A0A067GQ95, A0A067HHI8
Mixed, incl. Mitochondrial mRNA processing, and Pentatricopeptide repeat-containing protein PPR5-like: A0A067DPI1, A0A067DSU5, A0A067ERT4, A0A067FXC3, A0A067GQ95, A0A067HHI8
Mixed, incl. Protein THYLAKOID ASSEMBLY 8-like, and Group II intron splicing: A0A067DZ17, A0A067E6L0, A0A067EDH2, A0A067EEV1, A0A067FNQ6, A0A067GNW6
Mixed, incl. Pentacotripeptide-repeat region of PRORP, and Pentatricopeptide repeat-containing protein PPR5-like: A0A067D022, A0A067DCN7, A0A067DCW0, A0A067DF35, A0A067DF37, A0A067DGQ8, A0A067DJG1, A0A067DZY9, A0A067EEU9, A0A067EXV1, A0A067F2W9, A0A067FAE2, A0A067FWE3, A0A067GA97, A0A067GDR8, A0A067GHS1, A0A067GIY7, A0A067GLI7, A0A067GPR6, A0A067GTK5, A0A067H077, A0A067H5Y0
Mixed, incl. Pentacotripeptide-repeat region of PRORP, and Chloroplast RNA processing: A0A067D022, A0A067DCW0, A0A067DF37, A0A067DGQ8, A0A067DZY9, A0A067FAE2, A0A067GA97, A0A067GDR8, A0A067GHS1, A0A067GPR6, A0A067GTK5, A0A067H077, A0A067H5Y0
Mixed, incl. Pentacotripeptide-repeat region of PRORP, and Chloroplast RNA processing: A0A067DF37, A0A067DGQ8, A0A067GA97, A0A067GHS1, A0A067GTK5, A0A067H077, A0A067H5Y0
Mixed, incl. SANT domain, and Retromer complex: A0A067DGW8, A0A067DIT2, A0A067DS83, A0A067DYI8, A0A067E0J1, A0A067E826, A0A067ECY7, A0A067EDJ9, A0A067EG30, A0A067EKQ9, A0A067ESJ1, A0A067ETW6, A0A067EZE0, A0A067F0T3, A0A067F1F2, A0A067F3W8, A0A067FJK3, A0A067FUC6, A0A067FWJ5, A0A067G073, A0A067G2J5, A0A067GBY4, A0A067GIY3, A0A067GSQ5, A0A067GW91, A0A067H012, A0A067H383, CYP707A4
Mixed, incl. Pentatricopeptide repeat-containing protein PPR5-like, and Embryonic pattern specification: A0A067DF35, A0A067DJG1, A0A067EXV1, A0A067F2W9, A0A067FWE3, A0A067GIY7, A0A067GLI7
SANT domain, and Arrestin-like, C-terminal: A0A067DGW8, A0A067DYI8, A0A067E0J1, A0A067E826, A0A067EKQ9, A0A067ETW6, A0A067EZE0, A0A067F0T3, A0A067F1F2, A0A067F3W8, A0A067FJK3, A0A067G2J5, A0A067GIY3, A0A067GSQ5, A0A067GW91, A0A067H383
DYW family of nucleic acid deaminases, and Pentatricopeptide repeat domain: A0A067E3J8, A0A067ECN4, A0A067EYL1, A0A067F7F0, A0A067GQV3
Retromer complex, and SANT domain: A0A067E0J1, A0A067E826, A0A067EKQ9, A0A067EZE0, A0A067F0T3, A0A067F1F2, A0A067F3W8, A0A067G2J5, A0A067GIY3, A0A067GSQ5, A0A067H383
Pentatricopeptide repeat-containing protein At1g26460-like, and PPR repeat: A0A067CZC2, A0A067D8R5, A0A067DFS5, A0A067E303, A0A067E6C1, A0A067E986, A0A067EBY1, A0A067EDG4, A0A067EDL8, A0A067EQX0, A0A067ES85, A0A067EU17, A0A067EX48, A0A067F2W8, A0A067FDM4, A0A067FDR3, A0A067FIR5, A0A067FZP2, A0A067GJ61, A0A067GJH7, A0A067GL19, A0A067GQ72, A0A067GUV7, A0A067H1H9, A0A067H6K1
Pentatricopeptide repeat-containing protein At1g26460-like, and PPR repeat: A0A067CZC2, A0A067D8R5, A0A067E303, A0A067E986, A0A067EBY1, A0A067EDG4, A0A067EDL8, A0A067EQX0, A0A067ES85, A0A067EU17, A0A067FIR5, A0A067FZP2, A0A067GJ61, A0A067GJH7, A0A067GL19, A0A067GQ72, A0A067H1H9, A0A067H6K1
PPR repeat, and PPR repeat family: A0A067E986, A0A067EBY1, A0A067EDG4, A0A067EU17, A0A067FZP2, A0A067GL19
Pentatricopeptide repeat-containing protein At1g26460-like, and Mitochondrial mRNA modification: A0A067CZC2, A0A067D8R5, A0A067EDL8, A0A067EQX0, A0A067GJ61
Arrestin-like, C-terminal, and Retromer, cargo-selective complex: A0A067E0J1, A0A067E826, A0A067EZE0, A0A067F3W8, A0A067GIY3
Mixed, incl. Pentatricopeptide repeat-containing protein At1g15510-like, and COI1, F-box: A0A067DFS5, A0A067EX48, A0A067F2W8, A0A067FDM4, A0A067GUV7
Mixed, incl. Recognition of pollen, and Pentacotripeptide-repeat region of PRORP: A0A067DDM5, A0A067DTR2, A0A067EDN7, A0A067G049, A0A067HEH9
Mostly uncharacterized, incl. Response to methyl methanesulfonate, and Endomembrane protein 70: A0A067D5Q6, A0A067DB80, A0A067DKA3, A0A067DLI5, A0A067DQH6, A0A067DSI9, A0A067DU64, A0A067DXA6, A0A067E4V4, A0A067E8E1, A0A067E8N2, A0A067EFU0, A0A067EVB9, A0A067F1P1, A0A067F2H9, A0A067F4V2, A0A067FAB1, A0A067FE59, A0A067FHW4, A0A067FPY4, A0A067FQJ4, A0A067FUH6, A0A067GCC7, A0A067GQ35, A0A067H715
